Organism: Salvia bowleyana
Source: MapMan bin assignment (PLAZA 5.0)

Genes assigned to this bin (2):
- SalBow3G3405
- SalBow3G0147

MapMan bin: Chromatin organisation > post-translational histone modification > histone arginine methylation > TDRD3-TOP3B methyl-arginine reader complex > topoisomerase component TOP3b
Identifier: 12.3.4.3.2
Parent bin: Chromatin organisation > post-translational histone modification > histone arginine methylation > TDRD3-TOP3B methyl-arginine reader complex
